Mannheimia haemolytica 1475

Carbohydrate-active enzymes of this genome, by CAZy family (locus or protein name [GenBank protein]).
Taxonomy ID: 75985
Lineage: cellular organisms; Bacteria; Pseudomonadati; Pseudomonadota; Gammaproteobacteria; Pasteurellales; Pasteurellaceae; Mannheimia
Glycoside Hydrolases (GH) in 23 proteins; GlycosylTransferases (GT) in 35 proteins; Carbohydrate Esterases (CE) in 2 proteins; Carbohydrate-Binding Modules (CBM) in 6 proteins

GH2
  BG608_12050 [QEB13634.1]
GH3
  BG608_03860 [QEB12131.1]
GH13
  BG608_10555 (MalS) [QEB13362.1]
GH19
  BG608_05450 [QEB12424.1]
GH23
  BG608_11500 [QEB13531.1]
  BG608_00730 [QEB11551.1]
  BG608_06410 [QEB12605.1]
GH24
  BG608_07300 [QEB12770.1]
  BG608_05965 [QEB12521.1]
GH29
  BG608_01185 [QEB11630.1]
GH32
  BG608_02020 [QEB11785.1]
GH33
  BG608_07660 [QEB12835.1]
GH77
  BG608_03375 [QEB12034.1]
  BG608_10570 [QEB13365.1]
GH102
  BG608_08350 [QEB12958.1]
GH103
  BG608_06455 (fragment) [QEB12613.1]
GH108
  BG608_08950 [QEB13065.1]
  BG608_02930 [QEB11951.1]
GHnc
  BG608_08235 [QEB12939.1]
  BG608_04740 (fragment) [QEB12295.1]
  BG608_12430 [QEB13705.1]
GT2
  BG608_09925 [QEB13244.1]
  BG608_02090 [QEB11798.1]
  BG608_09920 [QEB13243.1]
  BG608_08385 [QEB12964.1]
GT5
  BG608_05230 [QEB13947.1]
GT8
  BG608_01570 [QEB11699.1]
  BG608_01405 (fragment) [QEB11670.1]
GT9
  BG608_08380 [QEB12963.1]
  BG608_11820 [QEB13588.1]
  BG608_10340 [QEB13320.1]
  BG608_11815 [QEB13587.1]
  BG608_04170 [QEB12192.1]
GT19
  BG608_12625 [QEB13735.1]
GT25
  BG608_03975 [QEB12154.1]
  BG608_09935 [QEB13246.1]
GT26
  BG608_12680 [QEB13738.1]
GT28
  BG608_11430 [QEB13522.1]
GT30
  BG608_09765 [QEB13213.1]
GT32
  BG608_01260 [QEB11645.1]
GT35
  BG608_05240 (fragment) [QEB12384.1]
  BG608_10565 [QEB13364.1]
  BG608_05235 (fragment) [QEB12383.1]
GT41
  BG608_12800 [QEB13760.1]
GT51
  BG608_05755 [QEB12483.1]
  BG608_12060 [QEB13636.1]
  BG608_10200 [QEB13294.1]
GT52
  BG608_02080 [QEB11796.1]
  BG608_09940 [QEB13247.1]
GT56
  BG608_12690 [QEB13740.1]
GT107+GT107
  BG608_13605 [QEB13895.1]
GT119
  BG608_13360 [QEB13859.1]
  BG608_11425 [QEB13521.1]
GT120
  BG608_12685 [QEB13739.1]
GT121
  BG608_02115 [QEB11802.1]
GT129
  BG608_09930 [QEB13245.1]
CE9
  BG608_02375 [QEB11853.1]
CE11
  BG608_11460 [QEB13528.1]
CBM48+GH13
  BG608_05220 [QEB12381.1]
  BG608_05215 [QEB12380.1]
CBM50
  BG608_11920 [QEB13608.1]
  BG608_09745 [QEB13209.1]
  BG608_11930 [QEB13610.1]
  BG608_11530 [QEB13534.1]